MapMan bin: Polyamine metabolism > spermidine/spermine > synthesis
Species: Ostreococcus lucimarinus
Database: MapMan bin assignment (Mercator4 X4, Ensembl Plants 39)
Identifier: 8.2.1
Parent bin: Polyamine metabolism > spermidine/spermine
Child terms with annotated genes: Polyamine metabolism > spermidine/spermine > synthesis > thermospermine synthase (1)

Polyamine metabolism > spermidine/spermine > synthesis > thermospermine synthase (1):
- SPD2 (Spermidine synthase)
